Phenylalanine, tyrosine and tryptophan biosynthesis - Ethanoligenens harbinense
KEGG pathway eha00400
Organism: Ethanoligenens harbinense (Prokaryotes > Bacteria > Clostridia > Ethanoligenens)
Projected from a reference pathway through KEGG orthologs, so not all of it need apply to this organism.
Class: Metabolism > Amino acid metabolism

[Tryptophan biosynthesis, chorismate => tryptophan (module M00023, complete in this genome)]
1. Chorismate => Anthranilate. Chorismate + Ammonia <=> Anthranilate + Pyruvate + H2O (R00985, EC 4.1.3.27). Catalysed by anthranilate synthase component I: Ethha_1320; anthranilate synthase component II: Ethha_1321. Alternatively: Chorismate + L-Glutamine <=> Anthranilate + Pyruvate + L-Glutamate (R00986, EC 4.1.3.27). Catalysed by anthranilate synthase component I: Ethha_1320; anthranilate synthase component II: Ethha_1321.
2. Anthranilate <=> N-(5-Phospho-D-ribosyl)anthranilate. N-(5-Phospho-D-ribosyl)anthranilate + Diphosphate <=> Anthranilate + 5-Phospho-alpha-D-ribose 1-diphosphate (R01073, EC 2.4.2.18). Catalysed by anthranilate phosphoribosyltransferase: Ethha_1322.
3. N-(5-Phospho-D-ribosyl)anthranilate <=> 1-(2-Carboxyphenylamino)-1-deoxy-D-ribulose 5-phosphate (R03509, EC 5.3.1.24). Catalysed by phosphoribosylanthranilate isomerase: Ethha_1324.
4. 1-(2-Carboxyphenylamino)-1-deoxy-D-ribulose 5-phosphate <=> Indoleglycerol phosphate. 1-(2-Carboxyphenylamino)-1-deoxy-D-ribulose 5-phosphate <=> Indoleglycerol phosphate + CO2 + H2O (R03508, EC 4.1.1.48). Catalysed by indole-3-glycerol phosphate synthase: Ethha_1323.
5. Indoleglycerol phosphate <=> L-Tryptophan. L-Serine + Indoleglycerol phosphate <=> L-Tryptophan + D-Glyceraldehyde 3-phosphate + H2O (R02722, EC 4.2.1.20). Catalysed by tryptophan synthase alpha chain: Ethha_1326; tryptophan synthase beta chain: Ethha_1325.

[Shikimate pathway, phosphoenolpyruvate + erythrose-4P => chorismate (module M00022, partly present)]
1. Phosphoenolpyruvate + D-Erythrose 4-phosphate => 2-Dehydro-3-deoxy-D-arabino-heptonate 7-phosphate. Phosphoenolpyruvate + D-Erythrose 4-phosphate + H2O <=> 2-Dehydro-3-deoxy-D-arabino-heptonate 7-phosphate + Orthophosphate (R01826, EC 2.5.1.54). Catalysed by 3-deoxy-7-phosphoheptulonate synthase: Ethha_2656.
2. 2-Dehydro-3-deoxy-D-arabino-heptonate 7-phosphate => 3-Dehydroquinate. 2-Dehydro-3-deoxy-D-arabino-heptonate 7-phosphate <=> 3-Dehydroquinate + Orthophosphate (R03083, EC 4.2.3.4). Catalysed by 3-dehydroquinate synthase: Ethha_2658.
3. 3-Dehydroquinate <=> 3-Dehydroshikimate. 3-Dehydroquinate <=> 3-Dehydroshikimate + H2O (R03084, EC 4.2.1.10). Catalysed by 3-dehydroquinate dehydratase II: Ethha_0219.
4. 3-Dehydroshikimate <=> Shikimate. Reaction R02413. No gene is listed for this step.
5. Shikimate => Shikimate 3-phosphate. ATP + Shikimate <=> ADP + Shikimate 3-phosphate (R02412, EC 2.7.1.71). Catalysed by shikimate kinase: Ethha_2654.
6. Shikimate 3-phosphate <=> 5-O-(1-Carboxyvinyl)-3-phosphoshikimate. Phosphoenolpyruvate + Shikimate 3-phosphate <=> Orthophosphate + 5-O-(1-Carboxyvinyl)-3-phosphoshikimate (R03460, EC 2.5.1.19). Catalysed by 3-phosphoshikimate 1-carboxyvinyltransferase: Ethha_2659.
7. 5-O-(1-Carboxyvinyl)-3-phosphoshikimate => Chorismate. 5-O-(1-Carboxyvinyl)-3-phosphoshikimate <=> Chorismate + Orthophosphate (R01714, EC 4.2.3.5). Catalysed by chorismate synthase: Ethha_2660.

[Phenylalanine biosynthesis, chorismate => phenylpyruvate => phenylalanine (module M00024, partly present)]
1. Chorismate <=> Prephenate (R01715, EC 5.4.99.5). Catalysed by chorismate mutase: Ethha_2768; chorismate mutase / prephenate dehydratase: Ethha_2661.
2. Prephenate => Phenylpyruvate. Prephenate <=> Phenylpyruvate + H2O + CO2 (R01373, EC 4.2.1.51). Catalysed by chorismate mutase / prephenate dehydratase: Ethha_2661.
3. Phenylpyruvate <=> L-Phenylalanine. L-Phenylalanine + 2-Oxoglutarate <=> Phenylpyruvate + L-Glutamate (R00694, EC 2.6.1.9). Catalysed by histidinol-phosphate aminotransferase: Ethha_1439, Ethha_2246, Ethha_2692.

[Tyrosine biosynthesis, chorismate => HPP => tyrosine (module M00025, partly present)]
1. Chorismate <=> Prephenate. Reaction R01715 (Ethha_2768, Ethha_2661), as in step 1 of module M00024.
2. Prephenate <=> 3-(4-Hydroxyphenyl)pyruvate. Prephenate + NAD+ <=> 3-(4-Hydroxyphenyl)pyruvate + CO2 + NADH + H+ (R01728, EC 1.3.1.12). Catalysed by prephenate dehydrogenase: Ethha_2657.
3. 3-(4-Hydroxyphenyl)pyruvate <=> L-Tyrosine. L-Tyrosine + 2-Oxoglutarate <=> 3-(4-Hydroxyphenyl)pyruvate + L-Glutamate (R00734, EC 2.6.1.9). Catalysed by histidinol-phosphate aminotransferase: Ethha_1439, Ethha_2246, Ethha_2692.

[Further reactions]
  L-Arogenate => L-Phenylalanine. L-Arogenate <=> L-Phenylalanine + H2O + CO2 (R00691, EC 4.2.1.51). Catalysed by chorismate mutase / prephenate dehydratase: Ethha_2661.
  Indoleglycerol phosphate <=> Indole. Indoleglycerol phosphate <=> Indole + D-Glyceraldehyde 3-phosphate (R02340, EC 4.2.1.20). Catalysed by tryptophan synthase alpha chain: Ethha_1326; tryptophan synthase beta chain: Ethha_1325.
  Indole => L-Tryptophan. L-Serine + Indole <=> L-Tryptophan + H2O (R00674, EC 4.2.1.20). Catalysed by tryptophan synthase alpha chain: Ethha_1326; tryptophan synthase beta chain: Ethha_1325.

[Modules complete in this genome]
  Tryptophan biosynthesis, chorismate => tryptophan (M00023)
